2742142.6 (emmamglass/ProbioticsAndWomensHealth), a genome-scale metabolic model of Staphylococcus singaporensis: subsystems with one or two reactions
The model file names no subsystems; reactions are grouped by the subsystem or pathway that their identifiers have in BiGG, VMH, KEGG or MetaCyc, so a group may be only a fragment of its pathway.
Gene identifiers with a prefix, such as bacc:BRDCF_p905, appear to be sequence matches in KEGG and can belong to other species.

1. Udp-2,3-Bis(3-Hydroxytetradecanoyl)Glucosamine:2,3-Bis-(3-Hydroxytetradecanoyl)-Alpha-D-Glucosaminyl-1-Phosphate 2,3-Bis(3-Hydroxytetradecanoyl)-Glucosaminyltransferase, EC 2.4.1.182
   UDP-2,3-bis(3-hydroxytetradecanoyl)glucosamine + Lipid X <=> Lipid A disaccharide + UDP  (cytosol)
   Genes: bacc:BRDCF_p905
2. CTP:3-deoxy-D-manno-octulosonate cytidylyltransferase, EC 2.7.7.38
   KDO + CTP => CMP-KDO + PPi + H+  (cytosol)
   Genes: lyj:FKV23_08795
Subsystem: Lipopolysaccharide biosynthesis

1. 1-deoxy-1-imino-D-erythrose 4-phosphate synthase, EC 2.2.1.1
   ribose-5-phosphate + Aminofructose 6-phosphate <=> Iminoerythrose 4-phosphate + Sedoheptulose7-phosphate  (cytosol)
   Genes: suh:SAMSHR1132_11870 or apv:Apar_0129
Subsystem: Biosynthesis of ansamycins

1. Transketolase, Putative, EC 2.2.1.1
   D-fructose-6-phosphate + Glyceraldehyde3-phosphate <=> D-Erythrose4-phosphate + D-Xylulose5-phosphate  (cytosol)
   Genes: suh:SAMSHR1132_11870 or apv:Apar_0129
2. Sedoheptulose 1,7-Bisphosphate D-Glyceraldehyde-3-Phosphate-Lyase, EC 4.1.2.-, 4.1.2.13
   Glycerone-phosphate + D-Erythrose4-phosphate <=> Sedoheptulose 1,7-bisphosphate  (cytosol)
   Genes: sau:SA1927 or sau:SA2399
Subsystem: Carbon fixation in photosynthetic organisms

1. Itaconate--CoA ligase (ADP-forming), EC 6.2.1.5
   Itaconate + ATP + CoA <=> Itaconyl-CoA + ADP + Phosphate  (cytosol)
   Genes: sau:SA1089 or suh:SAMSHR1132_10880
Subsystem: C5-Branched dibasic acid metabolism

1. FMN reductase, EC 1.5.1.-, 1.5.1.29, 1.5.1.38
   NADPH + FMN + H+ <=> NADP + FMNH2  (cytosol)
   Genes: suj:SAA6159_00314 or ava:Ava_2443 or suh:SAMSHR1132_03540 or vne:CFK40_00455
Subsystem: Butirosin and neomycin biosynthesis

1. 5-fluoromuconolactone lactonohydrolase, EC 3.1.1.45
   5-Fluoromuconolactone + H2O <=> F- + 2 H+ + Maleylacetate  (cytosol)
   Genes: dpg:DESPIGER_0862
2. 4-fluoromuconolactone lactonohydrolase, EC 3.1.1.45
   4-Fluoromuconolactone + H2O <=> 2 H+ + F- + Maleylacetate  (cytosol)
   Genes: dpg:DESPIGER_0862
Subsystem: Fluorobenzoate degradation

1. Dienelactone Hydrolase, EC 3.1.1.45
   2-Chloro-5-methyl-cis-dienelactone + H2O <=> 2-Chloro-5-methylmaleylacetate + H+  (cytosol)
   Genes: dpg:DESPIGER_0862
2. Dienelactone Hydrolase, EC 3.1.1.45
   3-Chloro-2-methylmaleylacetate + H+ => 3-Chloro-2-methyldienelactone + H2O  (cytosol)
   Genes: dpg:DESPIGER_0862
Subsystem: Toluene degradation

1. Udp-N-Acetyl-D-Glucosamine:Undecaprenyl-Phosphate N-Acetyl-D-Glucosamine Phosphotransferase, EC 2.7.8.33
   UDP-N-acetylglucosamine + Undecaprenylphosphate <=> UMP + Undecaprenyl diphospho N-acetyl-glucosamine  (cytosol)
   Genes: suh:SAMSHR1132_06920
Subsystem: enterobacterial common antigen biosynthesis

1. ATP:lipoate adenylyltransferase, EC 2.7.7.63
   (R)-Lipoic acid + ATP => PPi + Lipoyl-AMP  (cytosol)
   Genes: suh:SAMSHR1132_03010 or chy:CHY_0495 or elm:ELI_1701 or suh:SAMSHR1132_08740
2. rxn07585, EC 2.7.7.63
   Lipoyl-AMP + Apoprotein <=> Protein N6-(lipoyl)lysine + AMP + 2 H+  (cytosol)
   Genes: suh:SAMSHR1132_03010 or chy:CHY_0495 or elm:ELI_1701 or suh:SAMSHR1132_08740
Subsystem: Lipoic acid metabolism

1. Acyl-Coa Oxidase, EC 1.3.3.6
   Hexanoyl-CoA + O2 => H2O2 + (2E)-Hexenoyl-CoA  (cytosol)
   Genes: csh:Closa_3930 or acac:EYQ97_11995
Subsystem: fatty acid beta-oxidation II (peroxisome)

1. Pyruvate Dehydrogenase, EC 1.2.1.-, 1.2.1.M10, 1.2.4.1
   NAD + CoA + Pyruvate <=> NADH + CO2 + Acetyl-CoA  (cytosol)
   Genes: suh:SAMSHR1132_09410 or suh:SAMSHR1132_09400 or suh:SAMSHR1132_13590 or sud:ST398NM01_1092 or sau:SA0946
Subsystem: pyruvate fermentation to acetate and lactate I

1. 2-Oxoglutarate dehydrogenase complex, EC 1.2.1.M9, 1.2.4.2, 1.8.1.4
   NAD + CoA + 2-Oxoglutarate <=> NADH + CO2 + Succinyl-CoA  (cytosol)
   Genes: suh:SAMSHR1132_12530 or suh:SAMSHR1132_12540 or suh:SAMSHR1132_13590 or sau:SA0946
Subsystem: superpathway of cytosolic glycolysis (plants), pyruvate dehydrogenase and TCA cycle

1. Sulfatide sulfohydrolase, EC 3.1.6.1, 3.1.6.8
   Sulfatide + H2O <=> Cerebroside + Sulfate + H+  (cytosol)
   Genes: vir:X953_15095
2. Acylneuraminyl hydrolase, EC 3.2.1.18
   Cerebroside + 5-acetamido-3,5-dideoxy-D-glycero-beta-D-galacto-non-2-ulopyranosonate <=> GM4 + H2O  (cytosol)
   Genes: smb:smi_0601
Subsystem: Sphingolipid metabolism

1. Estrone 3-sulfate sulfohydrolase, EC 3.1.6.1, 3.1.6.2
   Estrone 3-sulfate + H2O => Estrone + Sulfate + H+  (cytosol)
   Genes: vir:X953_15095
Subsystem: Steroid hormone biosynthesis

1. Plasmenylethanolamine ethanolamine phosphohydrolase, EC 3.1.4.3
   Plasmenylethanolamine + H2O <=> 1-Alkenyl-2-acylglycerol + H+ + Phosphoethanolamine  (cytosol)
   Genes: sug:SAPIG2059
2. R07385, EC 3.1.4.4
   H2O + Plasmenylethanolamine <=> 2-Acyl-1-(1-alkenyl)-sn-glycero-3-phosphate + H+ + Aminoethanol  (cytosol)
   Genes: tbd:Tbd_1474
Subsystem: Ether lipid metabolism

1. S-Adenosyl-L-Methionine:Dtdp-3-Amino-3,4,6-Trideoxy-Alpha-D-Glucopyranose 3-N,N-Dimethyltransferase, EC 2.1.1.234
   dTDP-3-amino-3,4,6-trideoxy-alpha-D-glucose + 2 S-Adenosyl-L-methionine => dTDP-alpha-D-desosamine + 2 S-Adenosyl-homocysteine + 2 H+  (cytosol)
   Genes: ag:AAG13912
Subsystem: Polyketide sugar unit biosynthesis

1. Phosphoenolpyruvate:glycerone phosphotransferase, EC 2.7.1.121
   Glycerone + Phosphoenolpyruvate => Glycerone-phosphate + Pyruvate  (cytosol)
   Genes: suh:SAMSHR1132_05960 or cale:FDN13_06220 or suh:SAMSHR1132_05980 or suh:SAMSHR1132_05970 or cai:Caci_1098
Subsystem: glycerol degradation V

1. acetyl-CoA:demethylphosphinothricin N-acetyltransferase, EC 2.3.1.-, 2.3.1.183
   Demethylphosphinothricin + Acetyl-CoA <=> N-Adpt + CoA + H+  (cytosol)
   Genes: mmw:Mmwyl1_0493
Subsystem: Phosphonate and phosphinate metabolism

1. O3-Acetyl-L-serine acetate-lyase (adding hydrogen sulfide), EC 2.5.1.47
   O-Acetyl-L-serine + Selenide <=> Acetate + Selenocysteine  (cytosol)
   Genes: suh:SAMSHR1132_04570 or eth:CK496_01930 or sesp:BN6_39490
Subsystem: superpathway of seleno-compound metabolism

1. D-Ribose Pyranase, EC 5.-.-.-, 5.4.99.-, 5.4.99.62
   Ribose <=> beta-D-Ribofuranose  (cytosol)
   Genes: suh:SAMSHR1132_02360
Subsystem: ribose phosphorylation

1. 3-methylcrotonyl-CoA:acetyl-CoA C-acyltransferase, EC 2.3.1.-, 2.3.1.16
   5-Methyl-3-oxo-4-hexenoyl-CoA + CoA <=> Dimethylacryloyl-CoA + Acetyl-CoA  (cytosol)
   Genes: suh:SAMSHR1132_01960
2. 7-methyl-3-oxo-6-octenoyl-CoA:acetyl-CoA C-acyltransferase, EC 2.3.1.-, 2.3.1.16
   7-Methyl-3-oxo-6-octenoyl-CoA + CoA <=> 5-Methylhex-4-enoyl-CoA + Acetyl-CoA  (cytosol)
   Genes: suh:SAMSHR1132_01960
Subsystem: Geraniol degradation

1. R05506, EC 2.3.1.-, 2.3.1.16
   Benzoyl acetyl-CoA + CoA <=> Benzoyl-CoA + Acetyl-CoA  (cytosol)
   Genes: suh:SAMSHR1132_01960
Subsystem: Ethylbenzene degradation

1. Atp:3'-Dephospho-Coa 5-Triphosphoribosyltransferase, EC 2.4.2.52, 2.7.8.25
   ATP + Dephospho-CoA <=> 2'-(5''-triphosphoribosyl)-3'-dephospho-CoA + Adenine  (cytosol)
   Genes: auh:AWM75_07060
Subsystem: citrate lyase activation

1. ATP:molybdopterin adenylyltransferase, EC 2.7.7.75
   Molybdopterin + ATP <=> 5'-O-{[({[(5aR,8R,9aR)-2-amino-4-oxo-6-sulfanyl-7-sulfido-3,5,5a,8,9a,10-hexahydro-4H-pyrano[3,2-g]pteridin-8-yl]methoxy}phosphinato)oxy]phosphinato}adenosine + PPi  (cytosol)
   Genes: suh:SAMSHR1132_21000
2. Adenylyl-Molybdopterin:Molybdate Molybdate Transferase (Amp-Forming), EC 2.10.1.1
   Molybdate + 5'-O-{[({[(5aR,8R,9aR)-2-amino-4-oxo-6-sulfanyl-7-sulfido-3,5,5a,8,9a,10-hexahydro-4H-pyrano[3,2-g]pteridin-8-yl]methoxy}phosphinato)oxy]phosphinato}adenosine + H+ <=> Mo-molybdopterin + H2O + AMP  (cytosol)
   Genes: aai:AARI_04680 or suh:SAMSHR1132_20980 or iva:Isova_2221
Subsystem: molybdenum cofactor biosynthesis

1. Alcohol:Nad+ Oxidoreductase, EC 1.1.1.1
   (2-Naphthyl)methanol + NAD <=> 2-Naphthaldehyde + NADH + H+  (cytosol)
   Genes: sauc:CA347_621 or reh:H16_B1699 or suh:SAMSHR1132_01220 or efa:EF0111
2. 1-Hydroxymethylnaphthalene:Nad+ Oxidoreductase, EC 1.1.1.1
   1-Naphthalenemethanol + NAD <=> 1-Naphthaldehyde + NADH + H+  (cytosol)
   Genes: sauc:CA347_621 or reh:H16_B1699 or suh:SAMSHR1132_01220 or efa:EF0111
Subsystem: Naphthalene degradation

1. Retinol Dehydrogenase, EC 1.1.1.1, 1.1.1.105
   Retinol + NAD <=> Retinal + NADH + H+  (cytosol)
   Genes: sauc:CA347_621 or reh:H16_B1699 or efa:EF0111
Subsystem: Retinol metabolism

1. N-(5-Amino-5-Carboxypentanoyl)-L-Cysteinyl-D-Valine Synthase, EC 6.3.2.26
   L-Valine + H2O + 3 ATP + L-Cysteine + L-2-Aminoadipate => ACV + 3 PPi + 3 AMP + 6 H+  (cytosol)
   Genes: amyy:YIM_39185
Subsystem: Penicillin and cephalosporin biosynthesis

1. Glu-Trna(Gln):L-Glutamine Amido-Ligase(Adp-Forming), EC 6.3.5.7
   Glu-tRNA(Gln) + H2O + ATP + L-Glutamine <=> Gln-tRNA(Gln) + ADP + Phosphate + L-Glutamate + H+  (cytosol)
   Genes: sau:SA1717 or suh:SAMSHR1132_17440 or suh:SAMSHR1132_17450
2. Asp-tRNA(Asn):L-glutamine amido-ligase (ADP-forming), EC 6.3.5.6
   Asn-tRNA(Asn) + ADP + Phosphate + L-Glutamate + 2 H+ <=> Asp-tRNA(Asn) + H2O + ATP + L-Glutamine  (cytosol)
   Genes: sau:SA1717 or suh:SAMSHR1132_17440 or suh:SAMSHR1132_17450
Subsystem: Aminoacyl-tRNA biosynthesis

1. epsilon-Caprolactone lactonohydrolase, EC 3.1.1.-, 3.1.1.17
   2-Oxepanone + H2O => 6-Hydroxyhexanoate + H+  (cytosol)
   Genes: seq:SZO_15360 or lmoi:VV02_16325 or lmoi:VV02_08280 or cbw:RR42_s1723 or lyg:C1N55_02070
2. N-cyclohexylformamide hydro-lyase, EC 4.2.1.103
   N-Cyclohexylformamide + H+ <=> Cyclohexyl isocyanide + H2O  (cytosol)
   Genes: bdf:WI26_18185 or pom:MED152_11524
Subsystem: Caprolactam degradation

1. D-Lysine:2-oxocarboxylate aminotransferase, EC 2.6.1.21
   D-Lysine + 2-Oxo acid <=> 2-Oxo-6-aminocaproate + D-Amino acid  (cytosol)
   Genes: suh:SAMSHR1132_16000
2. L-2-Aminoadipate-6-semialdehyde:NADP+ 6-oxidoreductase, EC 1.2.1.31
   2-Aminoadipate 6-semialdehyde + H2O + NADP <=> NADPH + 2 H+ + L-2-Aminoadipate  (cytosol)
Subsystem: Lysine degradation

1. rxn07573, EC 1.1.1.-
   3-Oxostearoyl-CoA + NADPH + H+ <=> 3-Hydroxystearoyl-CoA + NADP  (cytosol)
   Genes: suh:SAMSHR1132_10720 or orh:Ornrh_2321 or suh:SAMSHR1132_11230 or dte:Dester_1016
Subsystem: Biosynthesis of unsaturated fatty acids

1. Farnesyl-diphosphate:farnesyl-diphosphate farnesyltransferase, EC 2.5.1.-, 2.5.1.103, 2.5.1.21
   2 Farnesyldiphosphate => PPi + H+ + Presqualene diphosphate  (cytosol)
   Genes: suj:SAA6159_02458
Subsystem: Steroid biosynthesis

1. Glutathione: 15-HPETE oxidoreductase, EC 1.11.1.9
   15(S)-HPETE + 2 GSH => 15(S)-HETE + H2O + Oxidized glutathione  (cytosol)
   Genes: suh:SAMSHR1132_24370 or suh:SAMSHR1132_11470
2. Glutathione: 5-HPETE oxidoreductase, EC 1.11.1.9
   5(S)-HPETE + 2 GSH => 5-HETE + H2O + Oxidized glutathione  (cytosol)
   Genes: suh:SAMSHR1132_24370 or suh:SAMSHR1132_11470
Subsystem: Arachidonic acid metabolism

1. Propanoyl-Coa:Nadp+ 2-Oxidoreductase, Nucleus, EC 1.3.1.-, 1.3.1.84
   NADP + Propionyl-CoA <=> Acrylyl-CoA + NADPH + H+  (cytosol)
   Genes: suh:SAMSHR1132_21980
Subsystem: Carbon fixation pathways in prokaryotes

1. 4-Hydroxy-2-Oxo-Heptandioate Succinate Semialdehyde-Lyase (Pyruvate-Forming), EC 4.1.2.-, 4.1.2.52
   4-Hydroxy-2-ketopimelate <=> Pyruvate + 4-Oxobutanoate  (cytosol)
   Genes: pol:Bpro_4781
Subsystem: 4-hydroxyphenylacetate degradation

1. Propionate--Coa Ligase, EC 6.2.1.1, 6.2.1.17
   ATP + CoA + Propionate => PPi + AMP + H+ + Propionyl-CoA  (cytosol)
   Genes: suh:SAMSHR1132_24240 or suh:SAMSHR1132_15830 or lok:Loa_02491
Subsystem: beta-alanine biosynthesis II

1. Beta-D-Glucosyl-2-Coumarinate Glucohydrolase, EC 3.2.1.21
   beta-D-Glucosyl-2-coumarinate + H2O <=> 2-Coumarinate + beta-D-Glucose  (cytosol)
   Genes: mfol:DXT68_14260
2. S-Adenosyl-L-Methionine:Caffeoyl-Coa 3-O-Methyltransferase, EC 2.1.1.104
   5-Hydroxyferuloyl-CoA + S-Adenosyl-L-methionine <=> Sinapoyl-CoA + S-Adenosyl-homocysteine + H+  (cytosol)
   Genes: bce:BC4378
Subsystem: Phenylpropanoid biosynthesis

1. Atech2, EC 4.2.1.119, 4.2.1.17, 4.2.1.55
   3-Hydroxybutanoyl-CoA <=> H2O + Crotonyl-CoA  (cytosol)
   Genes: dex:HWD60_13890
Subsystem: unsaturated, even numbered fatty acid beta-oxidation

1. GDPmannose:dolichyl-phosphate O-beta-D-mannosyltransferase, EC 2.4.1.83
   Dolichyl phosphate + H+ + GDP-mannose <=> Dolichyl phosphate D-mannose + GDP  (cytosol)
   Genes: naa:Nps_03320
Subsystem: N-Glycan biosynthesis

1. Androsta-1,4-Diene-3,17-Dione,Nadh:Oxygen Oxidoreductase (9Alpha-Hydroxylating), EC 1.14.13.142
   1,4-Androstadiene-3,17-dione + NADH + O2 + H+ => 9alpha-Hydroxyandrosta-1,4-diene-3,17-dione + H2O + NAD  (cytosol)
   Genes: pve:UC34_06905
Subsystem: Steroid degradation

1. Hydroxymethylglutaryl Coa Synthase, Mitochondrial, EC 2.3.3.10, 4.1.3.5
   H2O + Acetyl-CoA + Acetoacetyl-CoA => CoA + H+ + HMG-CoA  (cytosol)
   Genes: suh:SAMSHR1132_23660
Subsystem: Synthesis and degradation of ketone bodies

1. 4-amino-5-aminomethyl-2-methylpyrimidine aminohydrolase, EC 3.5.99.2
   NH3 + Toxopyrimidine => (4-amino-2-methylpyrimidin-5-yl)methanaminium + H2O + H+  (cytosol)
   Genes: suh:SAMSHR1132_19180
Subsystem: base-degraded thiamine salvage

1. Carbonic acid hydro-lyase, EC 4.2.1.1
   H+ + H2CO3 <=> H2O + CO2  (cytosol)
   Genes: asip:AQUSIP_11000
Subsystem: cyanate degradation

1. R06113, EC 3.2.1.122, 3.2.1.93
   H2O + Trehalose 6-phosphate <=> beta-D-Glucose + beta-D-Glucose 6-phosphate  (cytosol)
   Genes: suh:SAMSHR1132_04190
Subsystem: trehalose degradation I (low osmolarity)

1. Farnesyl Diphosphate:Isopentenyl Diphosphate Farnesyl Cistransferase, EC 2.5.1.-
   Isopentenyldiphosphate + Farnesyldiphosphate => trans,trans,cis-Geranylgeranyl diphosphate + PPi + H+  (cytosol)
Subsystem: rubber biosynthesis

1. RXN-9458.ce
   2 Fe2+ [extracellular] <=> 2 Fe2+ [cytosol]
Subsystem: iron reduction and absorption

1. Asparagine Synthetase, EC 6.3.1.1, 6.3.5.4
   ATP + NH3 + L-Aspartate => PPi + AMP + 2 H+ + L-Asparagine  (cytosol)
Subsystem: L-asparagine biosynthesis II

1. L-Aspartate-4-Semialdehyde Hydro-Lyase (Adding Pyruvate And Cyclizing), EC 4.2.1.52
   Pyruvate + L-Aspartate4-semialdehyde => Dihydrodipicolinate + 2 H2O + H+  (cytosol)
Subsystem: L-lysine biosynthesis I

1. nitrate transport in via nitrite antiport
   Nitrite [extracellular] + Nitrate [extracellular] <=> Nitrite [cytosol] + Nitrate [cytosol]
Subsystem: nitrate reduction I (denitrification)

1. Udp-N-Acetyl-D-Mannosamine:N-Acetyl-Beta-D-Glucosaminyldiphosphoundecaprenol Beta-1,4-N-Acetylmannosaminyltransferase, EC 2.4.1.187
   Undecaprenyl diphospho N-acetyl-glucosamine + UDP-N-acetyl-D-mannosamine <=> N-Acetyl-beta-D-mannosaminyl-1,4-N-acetyl-D- glucosaminyldiphosphoundecaprenol + UDP  (cytosol)
Subsystem: poly(ribitol phosphate) wall teichoic acid biosynthesis I (B. subtilis)

1. RXN-8926
   3 H2O + H+ + Isobutyryl-CoA + 2 Malonyl-acyl-carrierprotein- <=> (E)-8-methyl-6-nonenoate + 4 O2 + CoA + 2 ACP  (cytosol)
2. rxn41088_c
   9 NADPH + 8 H+ + Isobutyryl-CoA + 2 Malonyl-acyl-carrierprotein- <=> 5 H2O + 9 NADP + CoA + 2 ACP + (E)-8-methyl-6-nonenoate  (cytosol)
Subsystem: capsaicin biosynthesis

1. bifurcating [FeFe] hydrogenase, EC 1.12.1.4
   NAD + 2 H2 + 2 Oxidized-ferredoxins <=> NADH + 3 H+ + 2 Reduced-ferredoxins  (cytosol)
Subsystem: hydrogen production I

1. R09996
   2 NO <=> O2 + N2  (cytosol)
Subsystem: nitrite-dependent anaerobic methane oxidation

1. Ferredoxin-Nitrite Reductase, EC 1.7.7.1
   2 H2O + NH3 + 6 Oxidized-ferredoxins <=> 7 H+ + Nitrite + 6 Reduced-ferredoxins  (cytosol)
Subsystem: nitrate reduction II (assimilatory)